Organism: Panicum hallii
Source: MapMan bin assignment (PLAZA 5.0)

Genes assigned to this bin (2):
- Pahal.1G267800
- Pahal.7G157200

MapMan bin: Chromatin organisation > nucleosome remodeling > ISWI chromatin remodeling complexes > ISWI-CDD complex > component DDW
Identifier: 12.4.2.4.2
Parent bin: Chromatin organisation > nucleosome remodeling > ISWI chromatin remodeling complexes > ISWI-CDD complex
